Glycerophospholipid metabolism in Treponema bryantii NK4A124
Subsystem of EMBL GEMs Treponema bryantii NK4A124, a genome-scale metabolic model of Treponema bryantii NK4A124. It holds 94 reactions and 12 genes.
The model file names no subsystems; reactions are grouped by the subsystem or pathway that their identifiers have in BiGG, VMH, KEGG or MetaCyc, so a group may be only a fragment of its pathway.

- Acetol + H+ + NADH → (R)-Propane-1,2-diol + NAD+ in the cytosol. Aldose reductase (acetol), no gene assigned.
- 1,2-Diacyl-sn-glycerol (dihexadec-9-enoyl, n-C16:1) + ATP → ADP + H+ + 1,2-dihexadec-9-enoyl-sn-glycerol 3-phosphate in the cytosol. Diacylglycerol kinase (n-C16:1), no gene assigned.
- CTP + H+ + 1,2-dihexadec-9-enoyl-sn-glycerol 3-phosphate → CDP-1,2-dihexadec-9-enoylglycerol + Diphosphate in the cytosol. CDP-diacylglycerol synthetase (n-C16:1) (EC 2.7.7.41), encoded by WP_022931444.1 or WP_022931561.1.
- CDP-1,2-dihexadec-9-enoylglycerol + Glycerol 3-phosphate → CMP + H+ + Phosphatidylglycerophosphate (dihexadec-9-enoyl, n-C16:1) in the cytosol. Phosphatidylglycerol synthase (n-C16:1) (EC 2.7.8.5), encoded by WP_022931819.1.
- CDP-1,2-dihexadec-9-enoylglycerol + L-Serine → CMP + H+ + Phosphatidylserine (dihexadec-9-enoyl, n-C16:1) in the cytosol. Phosphatidylserine syntase (n-C16:1) (EC 2.7.8.8), encoded by WP_022930985.1.
- H+ + Phosphatidylserine (dihexadec-9-enoyl, n-C16:1) → CO2 + Phosphatidylethanolamine (dihexadec-9enoyl, n-C16:1) in the cytosol. Phosphatidylserine decarboxylase (n-C16:1) (EC 4.1.1.65), encoded by WP_022930986.1.
- 2-tetradec-7-enoyl-sn-glycerol 3-phosphate + H2O → Glycerol 3-phosphate + 2 H+ + Tetradecenoate (n-C14:1) in the cytosol. Lysophospholipase L2 (2-acylglycerophosphotidate, n-C14:1) (EC 3.1.1.5), no gene assigned.
- Dodecanoyl-ACP (n-C12:0ACP) + Glycerol 3-phosphate → 1-dodecanoyl-sn-glycerol 3-phosphate + Acyl carrier protein in the cytosol. Glycerol-3-phosphate acyltransferase (C12:0) (EC 2.3.1.15), no gene assigned.
- 1-dodecanoyl-sn-glycerol 3-phosphate + Dodecanoyl-ACP (n-C12:0ACP) → Acyl carrier protein + 1,2-didodecanoyl-sn-glycerol 3-phosphate in the cytosol. 1-tetradecanoyl-sn-glycerol 3-phosphate O-acyltransferase (n-C12:0) (EC 2.3.1.51), encoded by WP_022931623.1 or WP_022933275.1.
- CTP + H+ + 1,2-didodecanoyl-sn-glycerol 3-phosphate → CDP-1,2-didodecanoylglycerol + Diphosphate in the cytosol. CDP-diacylglycerol synthetase (n-C12:0) (EC 2.7.7.41), encoded by WP_022931444.1 or WP_022931561.1.
- CDP-1,2-didodecanoylglycerol + Glycerol 3-phosphate → CMP + H+ + Phosphatidylglycerophosphate (didodecanoyl, n-C12:0) in the cytosol. Phosphatidylglycerol synthase (n-C12:0) (EC 2.7.8.5), encoded by WP_022931819.1.
- CDP-1,2-didodecanoylglycerol + L-Serine → CMP + H+ + Phosphatidylserine (didodecanoyl, n-C12:0) in the cytosol. Phosphatidylserine syntase (n-C12:0) (EC 2.7.8.8), encoded by WP_022930985.1.
- H+ + Phosphatidylserine (didodecanoyl, n-C12:0) → CO2 + Phosphatidylethanolamine (didodecanoyl, n-C12:0) in the cytosol. Phosphatidylserine decarboxylase (n-C12:0) (EC 4.1.1.65), encoded by WP_022930986.1.
- Glycerol 3-phosphate + Myristoyl-ACP (n-C14:0ACP) → 1-tetradecanoyl-sn-glycerol 3-phosphate + Acyl carrier protein in the cytosol. Glycerol-3-phosphate acyltransferase (C14:0) (EC 2.3.1.15), no gene assigned.
- 1-tetradecanoyl-sn-glycerol 3-phosphate + Myristoyl-ACP (n-C14:0ACP) → Acyl carrier protein + 1,2-ditetradecanoyl-sn-glycerol 3-phosphate in the cytosol. 1-tetradecanoyl-sn-glycerol 3-phosphate O-acyltransferase (n-C14:0) (EC 2.3.1.51), encoded by WP_022931623.1 or WP_022933275.1.
- CTP + H+ + 1,2-ditetradecanoyl-sn-glycerol 3-phosphate → CDP-1,2-ditetradecanoylglycerol + Diphosphate in the cytosol. CDP-diacylglycerol synthetase (n-C14:0) (EC 2.7.7.41), encoded by WP_022931444.1 or WP_022931561.1.
- CDP-1,2-ditetradecanoylglycerol + Glycerol 3-phosphate → CMP + H+ + Phosphatidylglycerophosphate (ditetradecanoyl, n-C14:0) in the cytosol. Phosphatidylglycerol synthase (n-C14:0), encoded by WP_022931819.1.
- CDP-1,2-ditetradecanoylglycerol + L-Serine → CMP + H+ + Phosphatidylserine (ditetradecanoyl, n-C14:0) in the cytosol. Phosphatidylserine syntase (n-C14:0), encoded by WP_022930985.1.
- H+ + Phosphatidylserine (ditetradecanoyl, n-C14:0) → CO2 + Phosphatidylethanolamine (ditetradecanoyl, n-C14:0) in the cytosol. Phosphatidylserine decarboxylase (n-C14:0), encoded by WP_022930986.1.
- Glycerol 3-phosphate + Cis-tetradec-7-enoyl-[acyl-carrier protein] (n-C14:1) → 1-tetradec-7-enoyl-sn-glycerol 3-phosphate + Acyl carrier protein in the cytosol. Glycerol-3-phosphate acyltransferase (C14:1) (EC 2.3.1.15), no gene assigned.
- 1-tetradec-7-enoyl-sn-glycerol 3-phosphate + Cis-tetradec-7-enoyl-[acyl-carrier protein] (n-C14:1) → Acyl carrier protein + 1,2-ditetradec-7-enoyl-sn-glycerol 3-phosphate in the cytosol. 1-tetradec-7-enoyl-sn-glycerol 3-phosphate O-acyltransferase (n-C14:1) (EC 2.3.1.51), encoded by WP_022931623.1.
- CTP + H+ + 1,2-ditetradec-7-enoyl-sn-glycerol 3-phosphate → CDP-1,2-ditetradec-7-enoylglycerol + Diphosphate in the cytosol. CDP-diacylglycerol synthetase (n-C14:1) (EC 2.7.7.41), encoded by WP_022931444.1.
- CDP-1,2-ditetradec-7-enoylglycerol + H2O → CMP + 2 H+ + 1,2-ditetradec-7-enoyl-sn-glycerol 3-phosphate in the cytosol. CDP-Diacylglycerol pyrophostatase (n-C14:1) (EC 3.6.1.26), no gene assigned.
- Glycerol 3-phosphate + Palmitoyl-ACP (n-C16:0ACP) → 1-hexadecanoyl-sn-glycerol 3-phosphate + Acyl carrier protein in the cytosol. Glycerol-3-phosphate acyltransferase (C16:0) (EC 2.3.1.15), no gene assigned.
- 1-hexadecanoyl-sn-glycerol 3-phosphate + Palmitoyl-ACP (n-C16:0ACP) → Acyl carrier protein + 1,2-dihexadecanoyl-sn-glycerol 3-phosphate in the cytosol. 1-hexadecanoyl-sn-glycerol 3-phosphate O-acyltransferase (n-C16:0) (EC 2.3.1.51), encoded by WP_022930772.1 or WP_022931623.1 or WP_022933275.1.
- CTP + H+ + 1,2-dihexadecanoyl-sn-glycerol 3-phosphate → CDP-1,2-dihexadecanoylglycerol + Diphosphate in the cytosol. CDP-diacylglycerol synthetase (n-C16:0) (EC 2.7.7.41), encoded by WP_022931444.1 or WP_022931561.1.
- CDP-1,2-dihexadecanoylglycerol + Glycerol 3-phosphate → CMP + H+ + Phosphatidylglycerophosphate (dihexadecanoyl, n-C16:0) in the cytosol. Phosphatidylglycerol synthase (n-C16:0) (EC 2.7.8.5), encoded by WP_022931819.1.
- CDP-1,2-dihexadecanoylglycerol + L-Serine → CMP + H+ + Phosphatidylserine (dihexadecanoyl, n-C16:0) in the cytosol. Phosphatidylserine syntase (n-C16:0) (EC 2.7.8.8), encoded by WP_022930985.1.
- H+ + Phosphatidylserine (dihexadecanoyl, n-C16:0) → CO2 + Phosphatidylethanolamine (dihexadecanoyl, n-C16:0) in the cytosol. Phosphatidylserine decarboxylase (n-C16:0) (EC 4.1.1.65), encoded by WP_022930986.1.
- Glycerol 3-phosphate + Cis-hexadec-9-enoyl-[acyl-carrier protein] (n-C16:1) → 1-hexadec-9-enoyl-sn-glycerol 3-phosphate + Acyl carrier protein in the cytosol. Glycerol-3-phosphate acyltransferase (C16:1) (EC 2.3.1.15), no gene assigned.
- 1-hexadec-9-enoyl-sn-glycerol 3-phosphate + Cis-hexadec-9-enoyl-[acyl-carrier protein] (n-C16:1) → Acyl carrier protein + 1,2-dihexadec-9-enoyl-sn-glycerol 3-phosphate in the cytosol. 1-hexadec-7-enoyl-sn-glycerol 3-phosphate O-acyltransferase (n-C16:1) (EC 2.3.1.51), encoded by WP_022931623.1 or WP_022933275.1.
- Glycerol 3-phosphate + Octadecanoyl-ACP (n-C18:0ACP) → 1-octadecanoyl-sn-glycerol 3-phosphate + Acyl carrier protein in the cytosol. Glycerol-3-phosphate acyltransferase (C18:0) (EC 2.3.1.15), no gene assigned.
- 1-octadecanoyl-sn-glycerol 3-phosphate + Octadecanoyl-ACP (n-C18:0ACP) → Acyl carrier protein + 1,2-dioctadecanoyl-sn-glycerol 3-phosphate in the cytosol. 1-octadecanoyl-sn-glycerol 3-phosphate O-acyltransferase (n-C18:0) (EC 2.3.1.51), encoded by WP_022931623.1 or WP_022933275.1.
- CTP + H+ + 1,2-dioctadecanoyl-sn-glycerol 3-phosphate → CDP-1,2-dioctadecanoylglycerol + Diphosphate in the cytosol. CDP-diacylglycerol synthetase (n-C18:0) (EC 2.7.7.41), encoded by WP_022931444.1 or WP_022931561.1.
- CDP-1,2-dioctadecanoylglycerol + Glycerol 3-phosphate → CMP + H+ + Phosphatidylglycerophosphate (dioctadecanoyl, n-C18:0) in the cytosol. Phosphatidylglycerol synthase (n-C18:0) (EC 2.7.8.5), encoded by WP_022931819.1.
- CDP-1,2-dioctadecanoylglycerol + L-Serine → CMP + H+ + Phosphatidylserine (dioctadecanoyl, n-C18:0) in the cytosol. Phosphatidylserine syntase (n-C18:0) (EC 2.7.8.8), encoded by WP_022930985.1.
- H+ + Phosphatidylserine (dioctadecanoyl, n-C18:0) → CO2 + Phosphatidylethanolamine (dioctadecanoyl, n-C18:0) in the cytosol. Phosphatidylserine decarboxylase (n-C18:0) (EC 4.1.1.65), encoded by WP_022930986.1.
- Glycerol 3-phosphate + Cis-octadec-11-enoyl-[acyl-carrier protein] (n-C18:1) → 1-octadec-11-enoyl-sn-glycerol 3-phosphate + Acyl carrier protein in the cytosol. Glycerol-3-phosphate acyltransferase (C18:1) (EC 2.3.1.15), no gene assigned.
- 1-octadec-11-enoyl-sn-glycerol 3-phosphate + Cis-octadec-11-enoyl-[acyl-carrier protein] (n-C18:1) → Acyl carrier protein + 1,2-dioctadec-11-enoyl-sn-glycerol 3-phosphate in the cytosol. 1-octadec-7-enoyl-sn-glycerol 3-phosphate O-acyltransferase (n-C18:1) (EC 2.3.1.51), encoded by WP_022931623.1 or WP_022933275.1.
- CTP + H+ + 1,2-dioctadec-11-enoyl-sn-glycerol 3-phosphate → CDP-1,2-dioctadec-11-enoylglycerol + Diphosphate in the cytosol. CDP-diacylglycerol synthetase (n-C18:1) (EC 2.7.7.41), encoded by WP_022931444.1 or WP_022931561.1.
- CDP-1,2-dioctadec-11-enoylglycerol + Glycerol 3-phosphate → CMP + H+ + Phosphatidylglycerophosphate (dioctadec-11-enoyl, n-C18:1) in the cytosol. Phosphatidylglycerol synthase (n-C18:1) (EC 2.7.8.5), encoded by WP_022931819.1.
- CDP-1,2-dioctadec-11-enoylglycerol + L-Serine → CMP + H+ + Phosphatidylserine (dioctadec-11-enoyl, n-C18:1) in the cytosol. Phosphatidylserine syntase (n-C18:1) (EC 2.7.8.8), encoded by WP_022930985.1.
- H+ + Phosphatidylserine (dioctadec-11-enoyl, n-C18:1) → CO2 + Phosphatidylethanolamine (dioctadec-11-enoyl, n-C18:1) in the cytosol. Phosphatidylserine decarboxylase (n-C18:1) (EC 4.1.1.65), encoded by WP_022930986.1.
- Glycerol 3-phosphate + NAD+ ⇌ Dihydroxyacetone phosphate + H+ + NADH in the cytosol. Glycerol-3-phosphate dehydrogenase (NAD) (EC 1.1.1.94), encoded by WP_022930928.1 or WP_022931088.1.
- 2-Acyl-sn-glycero-3-phosphoethanolamine (n-C14:1) + ATP + Tetradecenoate (n-C14:1) → AMP + Phosphatidylethanolamine (ditetradec-7-enoyl, n-C14:1) + Diphosphate in the cytosol. 2-acyl-glycerophospho-ethanolamine acyltransferase (n-C14:1), encoded by WP_022933294.1.
- 2-Acyl-sn-glycero-3-phosphoglycerol (n-C14:1) + ATP + Tetradecenoate (n-C14:1) → AMP + Phosphatidylglycerol (ditetradec-7-enoyl, n-C14:1) + Diphosphate in the cytosol. 2-acyl-glycerophospho-glycerol acyltransferase (n-C14:1), encoded by WP_022933294.1.
- 2-Acyl-sn-glycero-3-phosphoethanolamine (n-C12:0) + H2O → Dodecanoate (n-C12:0) + Sn-Glycero-3-phosphoethanolamine + H+ in the cytosol. Lysophospholipase L2 (2-acylglycerophosphoethanolamine, n-C12:0), no gene assigned.
- 2-Acyl-sn-glycero-3-phosphoethanolamine (n-C12:0) + ATP + Dodecanoate (n-C12:0) → AMP + Phosphatidylethanolamine (didodecanoyl, n-C12:0) + Diphosphate in the cytosol. 2-acyl-glycerophospho-ethanolamine acyltransferase (n-C12:0), encoded by WP_022933294.1.
- 2-Acyl-sn-glycero-3-phosphoglycerol (n-C12:0) + ATP + Dodecanoate (n-C12:0) → AMP + Phosphatidylglycerol (didodecanoyl, n-C12:0) + Diphosphate in the cytosol. 2-acyl-glycerophospho-glycerol acyltransferase (n-C12:0), encoded by WP_022933294.1.
- Sn-Glycero-3-phosphoethanolamine + H2O → Ethanolamine + Glycerol 3-phosphate + H+ in the cytosol. Glycerophosphodiester phosphodiesterase (Glycerophosphoethanolamine) (EC 3.1.4.46), no gene assigned.
- 2-Acyl-sn-glycero-3-phosphoethanolamine (n-C14:0) + H2O → Sn-Glycero-3-phosphoethanolamine + H+ + Tetradecanoate (n-C14:0) in the cytosol. Lysophospholipase L2 (2-acylglycerophosphoethanolamine, n-C14:0), no gene assigned.
- 2-Acyl-sn-glycero-3-phosphoethanolamine (n-C14:0) + ATP + Tetradecanoate (n-C14:0) → AMP + Phosphatidylethanolamine (ditetradecanoyl, n-C14:0) + Diphosphate in the cytosol. 2-acyl-glycerophospho-ethanolamine acyltransferase (n-C14:0), encoded by WP_022933294.1.
- 2-Acyl-sn-glycero-3-phosphoglycerol (n-C14:0) + ATP + Tetradecanoate (n-C14:0) → AMP + Phosphatidylglycerol (ditetradecanoyl, n-C14:0) + Diphosphate in the cytosol. 2-acyl-glycerophospho-glycerol acyltransferase (n-C14:0), encoded by WP_022933294.1.
- 2-Acyl-sn-glycero-3-phosphoethanolamine (n-C16:0) + H2O → Sn-Glycero-3-phosphoethanolamine + H+ + Hexadecanoate (n-C16:0) in the cytosol. Lysophospholipase L2 (2-acylglycerophosphoethanolamine, n-C16:0) (EC 3.1.1.5), encoded by WP_051142193.1.
- 2-Acyl-sn-glycero-3-phosphoethanolamine (n-C16:0) + ATP + Hexadecanoate (n-C16:0) → AMP + Phosphatidylethanolamine (dihexadecanoyl, n-C16:0) + Diphosphate in the cytosol. 2-acyl-glycerophospho-ethanolamine acyltransferase (n-C16:0) (EC 2.3.1.40), encoded by WP_022933294.1.
- 2-Acyl-sn-glycero-3-phosphoglycerol (n-C16:0) + ATP + Hexadecanoate (n-C16:0) → AMP + Phosphatidylglycerol (dihexadecanoyl, n-C16:0) + Diphosphate in the cytosol. 2-acyl-glycerophospho-glycerol acyltransferase (n-C16:0), encoded by WP_022933294.1.
- 2-Acyl-sn-glycero-3-phosphoethanolamine (n-C16:1) + H2O → Sn-Glycero-3-phosphoethanolamine + H+ + Hexadecenoate (n-C16:1) in the cytosol. Lysophospholipase L2 (2-acylglycerophosphoethanolamine, n-C16:1), no gene assigned.
- 2-Acyl-sn-glycero-3-phosphoethanolamine (n-C16:1) + ATP + Hexadecenoate (n-C16:1) → AMP + Phosphatidylethanolamine (dihexadec-9enoyl, n-C16:1) + Diphosphate in the cytosol. 2-acyl-glycerophospho-ethanolamine acyltransferase (n-C16:1), encoded by WP_022933294.1.
- 2-Acyl-sn-glycero-3-phosphoglycerol (n-C16:1) + ATP + Hexadecenoate (n-C16:1) → AMP + Phosphatidylglycerol (dihexadec-9-enoyl, n-C16:1) + Diphosphate in the cytosol. 2-acyl-glycerophospho-glycerol acyltransferase (n-C16:1), encoded by WP_022933294.1.
- 2-Acyl-sn-glycero-3-phosphoethanolamine (n-C18:0) + H2O → Sn-Glycero-3-phosphoethanolamine + H+ + Octadecanoate (n-C18:0) in the cytosol. Lysophospholipase L2 (2-acylglycerophosphoethanolamine, n-C18:0) (EC 3.1.1.5), encoded by WP_051142193.1.
- 2-Acyl-sn-glycero-3-phosphoethanolamine (n-C18:0) + ATP + Octadecanoate (n-C18:0) → AMP + Phosphatidylethanolamine (dioctadecanoyl, n-C18:0) + Diphosphate in the cytosol. 2-acyl-glycerophospho-ethanolamine acyltransferase (n-C18:0) (EC 2.3.1.40), encoded by WP_022933294.1.
- 2-Acyl-sn-glycero-3-phosphoglycerol (n-C18:0) + ATP + Octadecanoate (n-C18:0) → AMP + Phosphatidylglycerol (dioctadecanoyl, n-C18:0) + Diphosphate in the cytosol. 2-acyl-glycerophospho-glycerol acyltransferase (n-C18:0), encoded by WP_022933294.1.
- 2-Acyl-sn-glycero-3-phosphoethanolamine (n-C18:1) + H2O → Sn-Glycero-3-phosphoethanolamine + H+ + Octadecenoate (n-C18:1) in the cytosol. Lysophospholipase L2 (2-acylglycerophosphoethanolamine, n-C18:1), no gene assigned.
- 2-Acyl-sn-glycero-3-phosphoethanolamine (n-C18:1) + ATP + Octadecenoate (n-C18:1) → AMP + Phosphatidylethanolamine (dioctadec-11-enoyl, n-C18:1) + Diphosphate in the cytosol. 2-acyl-glycerophospho-ethanolamine acyltransferase (n-C18:1), encoded by WP_022933294.1.
- 2-Acyl-sn-glycero-3-phosphoglycerol (n-C18:1) + ATP + Octadecenoate (n-C18:1) → AMP + Phosphatidylglycerol (dioctadec-11-enoyl, n-C18:1) + Diphosphate in the cytosol. 2-acyl-glycerophospho-glycerol acyltransferase (n-C18:1), encoded by WP_022933294.1.
- 2-Acyl-sn-glycero-3-phosphoglycerol (n-C12:0) + H2O → Dodecanoate (n-C12:0) + Glycerophosphoglycerol + H+ in the cytosol. Lysophospholipase L2 (2-acylglycerophosphoglycerol, n-C12:0), no gene assigned.
- Glycerophosphoglycerol + H2O → Glycerol + Glycerol 3-phosphate + H+ in the cytosol. Glycerophosphodiester phosphodiesterase (Glycerophosphoglycerol) (EC 3.1.4.46), no gene assigned.
- 2-Acyl-sn-glycero-3-phosphoglycerol (n-C14:0) + H2O → Glycerophosphoglycerol + H+ + Tetradecanoate (n-C14:0) in the cytosol. Lysophospholipase L2 (2-acylglycerophosphoglycerol, n-C14:0), no gene assigned.
- 2-Acyl-sn-glycero-3-phosphoglycerol (n-C16:0) + H2O → Glycerophosphoglycerol + H+ + Hexadecanoate (n-C16:0) in the cytosol. Lysophospholipase L2 (2-acylglycerophosphoglycerol, n-C16:0), no gene assigned.
- 2-Acyl-sn-glycero-3-phosphoglycerol (n-C16:1) + H2O → Glycerophosphoglycerol + H+ + Hexadecenoate (n-C16:1) in the cytosol. Lysophospholipase L2 (2-acylglycerophosphoglycerol, n-C16:1), no gene assigned.
- 2-Acyl-sn-glycero-3-phosphoglycerol (n-C18:0) + H2O → Glycerophosphoglycerol + H+ + Octadecanoate (n-C18:0) in the cytosol. Lysophospholipase L2 (2-acylglycerophosphoglycerol, n-C18:0), no gene assigned.
- 2-Acyl-sn-glycero-3-phosphoglycerol (n-C18:1) + H2O → Glycerophosphoglycerol + H+ + Octadecenoate (n-C18:1) in the cytosol. Lysophospholipase L2 (2-acylglycerophosphoglycerol, n-C18:1), no gene assigned.
- H2O + 1,2-dihexadec-9-enoyl-sn-glycerol 3-phosphate → 1,2-Diacyl-sn-glycerol (dihexadec-9-enoyl, n-C16:1) + Phosphate in the periplasm. Phosphatidate phosphatase (periplasmic, n-C16:1), no gene assigned.
- H2O + Phosphatidylglycerophosphate (didodecanoyl, n-C12:0) → Phosphatidylglycerol (didodecanoyl, n-C12:0) + Phosphate in the periplasm. Phosphatidylglycerol phosphate phosphatase (periplasm, n-C14:0) (EC 3.1.3.27), no gene assigned.
- H2O + Phosphatidylglycerol (didodecanoyl, n-C12:0) → 2-Acyl-sn-glycero-3-phosphoglycerol (n-C12:0) + Dodecanoate (n-C12:0) + H+ in the periplasm. Phospholipase A1 (phosphatidylglycerol, n-C12:0) (periplasm), no gene assigned.
- H2O + Phosphatidylglycerophosphate (ditetradecanoyl, n-C14:0) → Phosphatidylglycerol (ditetradecanoyl, n-C14:0) + Phosphate in the periplasm. Phosphatidylglycerol phosphate phosphatase (periplasm, n-C14:0), no gene assigned.
- H2O + Phosphatidylglycerol (ditetradecanoyl, n-C14:0) → 2-Acyl-sn-glycero-3-phosphoglycerol (n-C14:0) + H+ + Tetradecanoate (n-C14:0) in the periplasm. Phospholipase A1 (phosphatidylglycerol, n-C14:0) (periplasm), no gene assigned.
- H2O + Phosphatidylglycerophosphate (dihexadecanoyl, n-C16:0) → Phosphatidylglycerol (dihexadecanoyl, n-C16:0) + Phosphate in the periplasm. Phosphatidylglycerol phosphate phosphatase (periplasm, n-C16:0) (EC 3.1.3.27), no gene assigned.
- H2O + Phosphatidylglycerol (dihexadecanoyl, n-C16:0) → 2-Acyl-sn-glycero-3-phosphoglycerol (n-C16:0) + H+ + Hexadecanoate (n-C16:0) in the periplasm. Phospholipase A1 (phosphatidylglycerol, n-C16:0) (periplasm), no gene assigned.
- H2O + Phosphatidylglycerophosphate (dihexadec-9-enoyl, n-C16:1) → Phosphatidylglycerol (dihexadec-9-enoyl, n-C16:1) + Phosphate in the periplasm. Phosphatidylglycerol phosphate phosphatase (periplasm, n-C16:1) (EC 3.1.3.27), no gene assigned.
- H2O + Phosphatidylglycerol (dihexadec-9-enoyl, n-C16:1) → 2-Acyl-sn-glycero-3-phosphoglycerol (n-C16:1) + H+ + Hexadecenoate (n-C16:1) in the periplasm. Phospholipase A1 (phosphatidylglycerol, n-C16:1) (periplasm), no gene assigned.
- H2O + Phosphatidylglycerophosphate (dioctadecanoyl, n-C18:0) → Phosphatidylglycerol (dioctadecanoyl, n-C18:0) + Phosphate in the periplasm. Phosphatidylglycerol phosphate phosphatase (periplasm, n-C18:0) (EC 3.1.3.27), no gene assigned.
- H2O + Phosphatidylglycerol (dioctadecanoyl, n-C18:0) → 2-Acyl-sn-glycero-3-phosphoglycerol (n-C18:0) + H+ + Octadecanoate (n-C18:0) in the periplasm. Phospholipase A1 (phosphatidylglycerol, n-C18:0) (periplasm), no gene assigned.
- H2O + Phosphatidylglycerophosphate (dioctadec-11-enoyl, n-C18:1) → Phosphatidylglycerol (dioctadec-11-enoyl, n-C18:1) + Phosphate in the periplasm. Phosphatidylglycerol phosphate phosphatase (periplasm, n-C18:1) (EC 3.1.3.27), no gene assigned.
- H2O + Phosphatidylglycerol (dioctadec-11-enoyl, n-C18:1) → 2-Acyl-sn-glycero-3-phosphoglycerol (n-C18:1) + H+ + Octadecenoate (n-C18:1) in the periplasm. Phospholipase A1 (phosphatidylglycerol, n-C18:1) (periplasm), no gene assigned.
- H2O + 1,2-ditetradec-7-enoyl-sn-glycerol 3-phosphate → 2-tetradec-7-enoyl-sn-glycerol 3-phosphate + Tetradecenoate (n-C14:1) in the periplasm. Phospholipase A1 (phosphatidate, n-C14:1) (periplasm) (EC 3.1.1.32), no gene assigned.
- H2O + Phosphatidylethanolamine (didodecanoyl, n-C12:0) → 2-Acyl-sn-glycero-3-phosphoethanolamine (n-C12:0) + Dodecanoate (n-C12:0) + H+ in the periplasm. Phospholipase A1 (phosphatidylethanolamine, n-C12:0) (periplasm), no gene assigned.
- H2O + Phosphatidylethanolamine (ditetradecanoyl, n-C14:0) → 2-Acyl-sn-glycero-3-phosphoethanolamine (n-C14:0) + H+ + Tetradecanoate (n-C14:0) in the periplasm. Phospholipase A1 (phosphatidylethanolamine, n-C14:0) (periplasm), no gene assigned.
- H2O + Phosphatidylethanolamine (ditetradec-7-enoyl, n-C14:1) → 2-Acyl-sn-glycero-3-phosphoethanolamine (n-C14:1) + H+ + Tetradecenoate (n-C14:1) in the periplasm. Phospholipase A1 (phosphatidylethanolamine, n-C14:1) (periplasm), no gene assigned.
- H2O + Phosphatidylethanolamine (dihexadecanoyl, n-C16:0) → 2-Acyl-sn-glycero-3-phosphoethanolamine (n-C16:0) + H+ + Hexadecanoate (n-C16:0) in the periplasm. Phospholipase A1 (phosphatidylethanolamine, n-C16:0) (periplasm) (EC 3.1.1.32), no gene assigned.
- H2O + Phosphatidylethanolamine (dihexadec-9enoyl, n-C16:1) → 2-Acyl-sn-glycero-3-phosphoethanolamine (n-C16:1) + H+ + Hexadecenoate (n-C16:1) in the periplasm. Phospholipase A1 (phosphatidylethanolamine, n-C16:1) (periplasm), no gene assigned.
- H2O + Phosphatidylethanolamine (dioctadecanoyl, n-C18:0) → 2-Acyl-sn-glycero-3-phosphoethanolamine (n-C18:0) + H+ + Octadecanoate (n-C18:0) in the periplasm. Phospholipase A1 (phosphatidylethanolamine, n-C18:0) (periplasm) (EC 3.1.1.32), no gene assigned.
- H2O + Phosphatidylethanolamine (dioctadec-11-enoyl, n-C18:1) → 2-Acyl-sn-glycero-3-phosphoethanolamine (n-C18:1) + H+ + Octadecenoate (n-C18:1) in the periplasm. Phospholipase A1 (phosphatidylethanolamine, n-C18:1) (periplasm), no gene assigned.
- H2O + Phosphatidylglycerol (ditetradec-7-enoyl, n-C14:1) → 2-Acyl-sn-glycero-3-phosphoglycerol (n-C14:1) + H+ + Tetradecenoate (n-C14:1) in the periplasm. Phospholipase A1 (phosphatidylglycerol, n-C14:1) (periplasm), no gene assigned.

Genes: WP_022933294.1, WP_022931623.1, WP_022933275.1, WP_022930772.1, WP_022931444.1, WP_022931561.1, WP_022930928.1, WP_022931088.1, WP_051142193.1, WP_022931819.1, WP_022930986.1, WP_022930985.1